Organism: Dichanthelium oligosanthes
Source: PlantRegMap
Method: promoter scan with the factor's binding motif, no further support

Genes with the motif in their promoter (822):
Do012917.1, Do009372.1, Do017020.1, Do009570.1, Do001418.1, Do005755.1, Do030038.1, Do029201.1, Do007725.1, Do009708.1, Do023782.1, Do011288.1, Do026343.1, Do020581.1, Do013586.1, Do004363.1, Do008029.1, Do007291.1, Do013739.1, Do022988.1, Do007057.1, Do003181.1, Do017788.1, Do006622.1, Do029090.1,
Do020041.1, Do000067.1, Do016876.1, Do001454.1, Do014822.1, Do011671.1, Do027231.1, Do026742.1, Do014955.1, Do003970.1, Do014173.1, Do005649.1, Do014393.1, Do018672.1, Do019539.1, Do029462.1, Do012554.1, Do009669.1, Do015339.1, Do002363.1, Do018236.1, Do021104.1, Do009547.1, Do007721.1, Do003043.1,
Do010964.1, Do006391.1, Do012520.1, Do011294.1, Do013485.1, Do000902.1, Do024125.1, Do026086.1, Do029093.1, Do029529.1, Do026702.1, Do014072.1, Do003124.1, Do019437.1, Do018148.1, Do021445.1, Do004484.1, Do003761.1, Do001351.1, Do022452.1, Do024497.1, Do013895.1, Do026640.1, Do019931.1, Do027197.1,
Do014764.1, Do018121.1, Do009290.1, Do000836.1, Do013024.1, Do008010.1, Do018172.1, Do027066.1, Do022918.1, Do020273.1, Do028878.1, Do017548.1, Do018260.1, Do016709.1, Do003810.1, Do008068.1, Do013239.1, Do008115.1, Do020086.1, Do009396.1, Do018245.1, Do017728.1, Do011488.1, Do019533.1, Do019124.1,
Do008948.1, Do025567.1, Do024835.1, Do003663.1, Do025036.1, Do017502.1, Do006315.1, Do015302.1, Do015841.1, Do029174.1, Do003198.1, Do027547.1, Do022547.1, Do022912.1, Do029718.1, Do009411.1, Do025102.1, Do001181.1, Do018773.1, Do005009.1, Do020666.1, Do022964.1, Do001617.1, Do029145.1, Do009975.1,
Do012248.1, Do017632.1, Do015794.1, Do007021.1, Do016163.1, Do025808.1, Do017689.1, Do000777.1, Do011419.1, Do012473.1, Do014183.1, Do024928.1, Do010295.1, Do023610.1, Do025692.1, Do024695.1, Do019704.1, Do005239.1, Do027773.1, Do000627.1, Do009111.1, Do022139.1, Do012274.1, Do005551.1, Do018622.1,
Do000097.1, Do012302.1, Do005490.1, Do017430.1, Do009179.1, Do017577.1, Do010293.1, Do010463.1, Do017810.1, Do028364.1, Do010756.1, Do023951.1, Do019531.1, Do013071.1, Do010590.1, Do026713.1, Do013133.1, Do000950.1, Do017610.1, Do015388.1, Do003199.1, Do006383.1, Do029507.1, Do010606.1, Do011651.1,
Do025398.1, Do030083.1, Do018424.1, Do027810.1, Do025195.1, Do017952.1, Do000448.1, Do002935.1, Do006783.1, Do011472.1, Do017905.1, Do000870.1, Do029056.1, Do007816.1, Do014462.1, Do010953.1, Do025291.1, Do000177.1, Do029027.1, Do008692.1, Do007726.1, Do010863.1, Do016826.1, Do017955.1, Do006930.1,
Do017694.1, Do009690.1, Do014457.1, Do008705.1, Do013997.1, Do012710.1, Do016310.1, Do022706.1, Do022599.1, Do003764.1, Do017864.1, Do008364.1, Do007213.1, Do004574.1, Do005835.1, Do012373.1, Do021050.1, Do029287.1, Do002283.1, Do011270.1, Do010374.1, Do013811.1, Do001232.1, Do013141.1, Do006245.1,
Do020312.1, Do008696.1, Do007934.1, Do018105.1, Do012011.1, Do007113.1, Do005693.1, Do026949.1, Do015402.1, Do022488.1, Do022972.1, Do010809.1, Do012257.1, Do015340.1, Do021629.1, Do009795.1, Do001622.1, Do006923.1, Do026067.1, Do005694.1, Do010594.1, Do005735.1, Do020265.1, Do007615.1, Do004958.1,
Do013667.1, Do022996.1, Do008428.1, Do020392.1, Do018063.1, Do028559.1, Do013915.1, Do023226.1, Do022878.1, Do010889.1, Do005974.1, Do024364.1, Do002334.1, Do023630.1, Do002687.1, Do015067.1, Do000869.1, Do009398.1, Do008041.1, Do002222.1, Do020301.1, Do005676.1, Do003193.1, Do002272.1, Do012234.1,
Do010042.1, Do009778.1, Do019639.1, Do005205.1, Do020907.1, Do028333.1, Do012663.1, Do020828.1, Do027114.1, Do007582.1, Do008952.1, Do015574.1, Do003598.1, Do027063.1, Do028800.1, Do020481.1, Do006540.1, Do003451.1, Do025011.1, Do007400.1, Do027421.1, Do020831.1, Do029344.1, Do010497.1, Do022653.1,
Do022259.1, Do011273.1, Do007441.1, Do020684.1, Do005305.1, Do021632.1, Do002308.1, Do009766.1, Do012963.1, Do028280.1, Do019796.1, Do002547.1, Do024561.1, Do003988.1, Do007637.1, Do020833.1, Do015819.1, Do003688.1, Do022504.1, Do019275.1, Do026125.1, Do026229.1, Do004998.1, Do023541.1, Do029224.1,
Do025685.1, Do017318.1, Do012452.1, Do020365.1, Do019750.1, Do027303.1, Do025650.1, Do002119.1, Do013888.1, Do009265.1, Do023840.1, Do005385.1, Do015715.1, Do015575.1, Do004685.1, Do005389.1, Do000361.1, Do012362.1, Do004653.1, Do001679.1, Do022189.1, Do029286.1, Do009701.1, Do008171.1, Do008915.1,
Do002022.1, Do026367.1, Do023081.1, Do026142.1, Do021477.1, Do023018.1, Do000411.1, Do025669.1, Do024747.1, Do014202.1, Do005728.1, Do020683.1, Do022539.1, Do015210.1, Do027731.1, Do011476.1, Do007645.1, Do004928.1, Do009600.1, Do026141.1, Do002018.1, Do023860.1, Do014806.1, Do029544.1, Do015141.1,
Do014811.1, Do006337.1, Do014225.1, Do016061.1, Do024359.1, Do012270.1, Do022177.1, Do018566.1, Do002004.1, Do000565.1, Do029247.1, Do015685.1, Do021819.1, Do018001.1, Do024102.1, Do022647.1, Do012991.1, Do029016.1, Do001557.1, Do021076.1, Do026524.1, Do001912.1, Do014572.1, Do020272.1, Do011453.1,
Do016021.1, Do022294.1, Do020137.1, Do003325.1, Do003038.1, Do018091.1, Do023060.1, Do016201.1, Do012743.1, Do026498.1, Do000568.1, Do016854.1, Do019212.1, Do005639.1, Do003685.1, Do011746.1, Do002006.1, Do024794.1, Do027447.1, Do009501.1, Do003726.1, Do026202.1, Do015143.1, Do026470.1, Do016864.1,
Do029079.1, Do022325.1, Do011280.1, Do025302.1, Do014996.1, Do015467.1, Do026484.1, Do011966.1, Do005656.1, Do000618.1, Do006252.1, Do005227.1, Do012901.1, Do020352.1, Do017973.1, Do014906.1, Do013459.1, Do008824.1, Do026638.1, Do006898.1, Do009599.1, Do008892.1, Do021186.1, Do011025.1, Do018368.1,
Do025883.1, Do025956.1, Do022371.1, Do010492.1, Do004948.1, Do021698.1, Do012284.1, Do009174.1, Do009833.1, Do012214.1, Do008241.1, Do016706.1, Do016260.1, Do023580.1, Do002237.1, Do014094.1, Do023452.1, Do026852.1, Do029603.1, Do022098.1, Do010399.1, Do024145.1, Do016111.1, Do026251.1, Do007379.1,
Do000272.1, Do019032.1, Do026177.1, Do019459.1, Do012645.1, Do003740.1, Do023280.1, Do009160.1, Do001925.1, Do005416.1, Do017812.1, Do009523.1, Do001468.1, Do024819.1, Do015815.1, Do016715.1, Do019379.1, Do021801.1, Do014243.1, Do023688.1, Do027040.1, Do002811.1, Do005230.1, Do023135.1, Do000152.1,
Do003554.1, Do026134.1, Do009694.1, Do013461.1, Do006436.1, Do007504.1, Do019657.1, Do028869.1, Do007532.1, Do014808.1, Do028550.1, Do023146.1, Do009440.1, Do026020.1, Do009962.1, Do024743.1, Do010415.1, Do030031.1, Do009400.1, Do025969.1, Do007472.1, Do024879.1, Do014683.1, Do023817.1, Do021065.1,
Do011325.1, Do019792.1, Do027222.1, Do029097.1, Do022128.1, Do022496.1, Do007495.1, Do000179.1, Do017534.1, Do027454.1, Do021280.1, Do018299.1, Do010627.1, Do009177.1, Do025582.1, Do028536.1, Do013182.1, Do013909.1, Do024635.1, Do014767.1, Do020503.1, Do027077.1, Do021474.1, Do004049.1, Do022739.1,
Do012841.1, Do016532.1, Do016153.1, Do012077.1, Do012285.1, Do019838.1, Do029974.1, Do012204.1, Do020455.1, Do024529.1, Do010086.1, Do006121.1, Do000921.1, Do017339.1, Do005589.1, Do024576.1, Do007197.1, Do015907.1, Do014277.1, Do016400.1, Do002641.1, Do028020.1, Do006102.1, Do024019.1, Do022633.1,
Do015327.1, Do023880.1, Do027750.1, Do029335.1, Do021608.1, Do008855.1, Do017110.1, Do027217.1, Do012235.1, Do013935.1, Do026279.1, Do020332.1, Do024255.1, Do011312.1, Do030035.1, Do004109.1, Do011447.1, Do009015.1, Do014881.1, Do019948.1, Do005559.1, Do027307.1, Do024937.1, Do001473.1, Do018844.1,
Do020262.1, Do010164.1, Do008898.1, Do003779.1, Do005525.1, Do010179.1, Do028429.1, Do020604.1, Do007421.1, Do013615.1, Do003143.1, Do006527.1, Do024893.1, Do005570.1, Do027714.1, Do005765.1, Do027118.1, Do005838.1, Do009750.1, Do009058.1, Do019891.1, Do024009.1, Do010512.1, Do008298.1, Do002161.1,
Do014970.1, Do015882.1, Do009940.1, Do003565.1, Do020072.1, Do007254.1, Do027911.1, Do009322.1, Do006996.1, Do007001.1, Do029100.1, Do009966.1, Do008277.1, Do018749.1, Do022352.1, Do024864.1, Do029088.1, Do008503.1, Do024437.1, Do017989.1, Do010761.1, Do015541.1, Do001705.1, Do030011.1, Do018639.1,
Do022654.1, Do024797.1, Do016556.1, Do014668.1, Do029799.1, Do013762.1, Do014615.1, Do004262.1, Do017054.1, Do008416.1, Do024079.1, Do000692.1, Do018466.1, Do007914.1, Do011808.1, Do009910.1, Do024815.1, Do011362.1, Do008156.1, Do026187.1, Do009882.1, Do011190.1, Do023199.1, Do023288.1, Do000347.1,
Do003079.1, Do016495.1, Do003393.1, Do022759.1, Do028808.1, Do016199.1, Do010346.1, Do024618.1, Do028466.1, Do017399.1, Do021219.1, Do014011.1, Do028848.1, Do026679.1, Do019815.1, Do025865.1, Do017903.1, Do001249.1, Do029006.1, Do022417.1, Do021184.1, Do008431.1, Do007977.1, Do027022.1, Do001555.1,
Do019603.1, Do012906.1, Do003353.1, Do021021.1, Do010261.1, Do012678.1, Do027797.1, Do024133.1, Do008521.1, Do022415.1, Do004434.1, Do023670.1, Do023255.1, Do027224.1, Do012299.1, Do011864.1, Do013725.1, Do020363.1, Do021953.1, Do028090.1, Do027272.1, Do009210.1, Do020878.1, Do012384.1, Do012949.1,
Do029516.1, Do021744.1, Do021084.1, Do008307.1, Do025303.1, Do000243.1, Do027568.1, Do029472.1, Do025460.1, Do011927.1, Do002665.1, Do005938.1, Do021009.1, Do028781.1, Do002000.1, Do024131.1, Do014984.1, Do014349.1, Do004465.1, Do012929.1, Do014517.1, Do024381.1, Do008975.1, Do020485.1, Do022670.1,
Do008231.1, Do013208.1, Do012902.1, Do005041.1, Do001738.1, Do027950.1, Do019749.1, Do013628.1, Do000983.1, Do009184.1, Do001805.1, Do007909.1, Do014577.1, Do011925.1, Do022138.1, Do006302.1, Do028336.1, Do017467.1, Do001048.1, Do013291.1, Do014109.1, Do029810.1, Do009105.1, Do004019.1, Do027070.1,
Do009807.1, Do014188.1, Do000871.1, Do018180.1, Do009126.1, Do004522.1, Do012458.1, Do021441.1, Do010783.1, Do011967.1, Do012185.1, Do012747.1, Do004707.1, Do022979.1, Do007753.1, Do010137.1, Do007606.1, Do016193.1, Do007717.1, Do015658.1, Do018598.1, Do006663.1, Do018608.1, Do006645.1, Do013398.1,
Do017489.1, Do006093.1, Do021836.1, Do014484.1, Do004789.1, Do023768.1, Do021746.1, Do002074.1, Do004784.1, Do000061.1, Do026763.1, Do026509.1, Do027419.1, Do012788.1, Do007348.1, Do027385.1, Do010854.1, Do027480.1, Do011063.1, Do029242.1, Do022968.1, Do020196.1

Regulon: Do014725.1 targets
